Organism: Arabidopsis lyrata
Source: AlyrataCyc enzyme list, placed on PMN pathways by enzyme name (computationally predicted pathway/genome database)

Reactions in order:
1. GTP + H2O => H+ + formate + 7,8-dihydroneopterin 3'-triphosphate (EC 3.5.4.16)
   enzyme: GTP cyclohydrolase I, encoded by AL3G18570
2. 7,8-dihydroneopterin 3'-triphosphate + H2O => H+ + 7,8-dihydroneopterin 3'-phosphate + diphosphate (EC 3.6.1.67)
   enzyme: dihydroneopterin triphosphate diphosphatase, encoded by AL2G27690
3. 7,8-dihydroneopterin 3'-phosphate + H2O => D-erythro-7,8-dihydroneopterin + phosphate (EC 3.6.1)
   no enzyme is linked to this step in the database
4. D-erythro-7,8-dihydroneopterin => glycolaldehyde + 6-(hydroxymethyl)-7,8-dihydropterin (EC 4.1.2.25)
   enzyme: dihydroneopterin aldolase, encoded by AL3G23320, AL3G35860, AL8G40010
5. 6-(hydroxymethyl)-7,8-dihydropterin + ATP => H+ + (7,8-dihydropterin-6-yl)methyl diphosphate + AMP (EC 2.7.6.3)
   enzyme: 2-amino-4-hydroxy-6-hydroxymethyldihydropteridine diphosphokinase, encoded by AL7G22240, AL3G52740, AL2G28280
6. chorismate + L-glutamine => 4-amino-4-deoxychorismate + L-glutamate (EC 2.6.1.85)
   enzyme: 4-amino-4-deoxychorismate synthase, encoded by AL4G23410
7. 4-amino-4-deoxychorismate => H+ + 4-aminobenzoate + pyruvate (EC 4.1.3.38)
   enzyme: aminodeoxychorismate lyase, encoded by AL5G36080, AL8G33900
8. (7,8-dihydropterin-6-yl)methyl diphosphate + 4-aminobenzoate => 7,8-dihydropteroate + diphosphate (EC 2.5.1.15)
   enzyme: dihydropteroate synthase, encoded by AL7G22240, AL3G52740, AL2G28280
   follows step 5
9. L-glutamate + 7,8-dihydropteroate + ATP => H+ + 7,8-dihydrofolate monoglutamate + phosphate + ADP (EC 6.3.2.12)
   enzyme: dihydrofolate synthetase, encoded by AL7G47930
10. a 7,8-dihydrofolate + NADPH + H+ => a tetrahydrofolate + NADP+ (EC 1.5.1.3)
   enzyme: dihydrofolate reductase, encoded by AL7G28840, AL7G16640, AL3G52520, AL4G10740
11. a tetrahydrofolate + L-glutamate + ATP => a tetrahydrofolate + ADP + phosphate (EC 6.3.2.17)
   enzyme: folylpoly-alpha-glutamate synthetase, encoded by AL6G15920, AL3G21490, AL3G22890, AL5G36840
12. 5,6,7,8-tetrahydrofolate + L-glutamate + ATP => 2 H+ + THF-L-glutamate + ADP + phosphate (EC 6.3.2.17)
   enzyme: Tetrahydrofolate synthase, encoded by AL6G15920, AL3G21490, AL3G22890, AL5G36840
   follows step 10
13. UDP-α-D-glucose + 4-aminobenzoate => p-aminobenzoate-β-D-glucopyranosyl ester + UDP
   no enzyme is linked to this step in the database
   follows step 7
14. a 5,10-methenyltetrahydrofolate + H2O <=> an N10-formyltetrahydrofolate + H+ (EC 3.5.4.9)
   enzyme: methenyltetrahydrofolate cyclohydrolase, encoded by AL6G52832, AL3G23950, AL6G52820, AL4G35940, AL6G52834
15. an N10-formyltetrahydrofolate + ADP + phosphate <=> a tetrahydrofolate + ATP + formate (EC 6.3.4.3)
   enzyme: formate:tetrahydropteroylpolyglutamate ligase, encoded by AL1G58130

Genes (26): AL3G18570, AL2G27690, AL3G23320, AL3G35860, AL8G40010, AL7G22240, AL3G52740, AL2G28280, AL4G23410, AL5G36080, AL8G33900, AL7G47930, AL7G28840, AL7G16640, AL3G52520, AL4G10740, AL6G15920, AL3G21490, AL3G22890, AL5G36840, AL6G52832, AL3G23950, AL6G52820, AL4G35940, AL6G52834, AL1G58130

The pathway described above is: tetrahydrofolate biosynthesis II

Identifier: PWY-3742
Pathway class: Folate Biosynthesis
Evidence in the reference record: computational

Summary (from the reference record of this pathway):
General information: Tetrahydrofolate (vitamin B9) and its derivatives, commonly termed folates, are vital cofactors for enzymes mediating one-carbon-transfer reactions [PMID 9190084] [PMID 10785666]. Folates are involved in a wide range of key metabolic functions including the biosynthesis of methionine, purines, thymidylate and panthotenate. In plants folates are also involved in photorespiration, amino acid metabolism and chloroplastic protein biosynthesis [PMID 11960743] [PMID 12644692]. The fluxes through C1 pathways mediated by folates are especially high for methylated compounds such as the secondary metabolites lignin, alkaloids and betaines and for primary metabolites such as choline, pectine and chlorophyll [PMID 11337394]. Although the biosynthetic steps in microbial folate biosynthesis essentially mirror the plant variant several differences are noteworthy. In contrast to the bacteria pathway (superpathway of tetrahydrofolate biosynthesis and salvage) which predominantly takes place in the cytosol, the plant variant of tetrahydrofolate biosynthesis is split between three subcellular compartments [PMID 11960743]. Several plant enzymes involved in the tetrahydrofolate biosynthesis differ from their microbial counterparts with regard to functionality, regulation and composition [PMID 9190084] [PMID 14745019] [PMID 15500462]. Plants prefer the polyglutamylated forms of folates (compare folate polyglutamylation, folate polyglutamylation II) since the turnover rate of those compounds is markedly increased [PMID 9190084] and meets the high demands for folates as observed in plants [PMID 11960743]. In addition the conjugated forms of folate facilitate the retention of the vitamin within the cell and its subcellular compartments [PMID 1916088]. Bacteria, fungi, and plants synthesize folates de novo, but humans are unable to synthesize folate and need a dietary supply. Lack of folate is the most serious vitamin deficiency decease for humans and results in reduced DNA synthesis and cell division rate. Folates are, to a varying degree, all unstable, due to the oxidative cleavage into pteridine and pPABA glutamate moieties which is additionally promoted by light. The high demand for folate in fundamental metabolic processes and their chemical susceptibility to oxygen and light may be part of the difficulties to prevent folate deficiency even in highly developed countries and has aroused intensive research to genetically engineer the folate biosynthetic pathway. Special information: Folates are tripartite molecules and are made up of pterin, p-aminobenzoate (pABA) and glutamate moieties. In plants the pterin moiety is formed from GTP in the cytosol, which couples to pABA (synthesized in plastids) in mitochondria followed by subsequent glutamylation and reduction steps which may take place in cytosol, mitochondria and plastids [PMID 11960743] [PMID 11752472]. The one-carbon units are either attached to the N-5 of the pterin moiety, to the N-10 of the pAPA moiety or are brigded in between those two (e.g. 5,10-methenyl or methylene-THF). Increased efforts in research to unravel the plant folate biosynthesis have recently resulted in the cloning of the missing plant enzymes - aminodeoxychorismate synthase (ADCS) [PMID 14745019], aminodeoxychorismate lyase (ADC lyase) [PMID 15500462] and dihydroneopterin aldolase (DHN aldolase) [PMID 15107504] [PMID 15165863]completing the enzymatic steps in folate biosynthesis. In the pABA branch a reaction unique to plants has been identified, which reversibly converts pABA to its glucose ester by a cytosolic glucosyltransferase. It has been shown that most of the pAPA in plants exists as glucose ester. Although the physiological function of this reaction remains to be elucidated the glucose ester was proposed to be involved in storage and transportation processes of pAPA [PMID 12668665]. The complete set of folate enzymes is only present in mitochondria. However, the recent discovery that folylpolyglutamate synthases are present in cytosol, mitochondria and plastids with each of them encoded by a different gene in Arabidopsis thaliana [PMID 11752472] points to the fact that at least parts of the pathway can be carried out independently in those compartments. Interestingly, the enzyme hydrolyzing the polyglutamylated folates (γ-glutamyl hydrolase) has been found to be an extracellular enzyme in plants [PMID 8912628]. Consequently, the transport and exact conversion of folates and their derivatives within the different cell compartments and their regulation pattern remains to be clarified before successfully attempting the endeavor to genetically engineer this pathway.
